Organism: Chenopodium quinoa
Source: MapMan bin assignment (PLAZA 5.0)

Genes assigned to this bin (1):
- LOC110730096 (probable carotenoid cleavage dioxygenase 4, chloroplastic)

MapMan bin: Secondary metabolism > terpenoids > carotenoid biosynthesis > apocarotenoids > class-CCD4 carotenoid cleavage dioxygenase
Identifier: 9.1.6.3.2
Parent bin: Secondary metabolism > terpenoids > carotenoid biosynthesis > apocarotenoids
